A KEGG organism pathway
Organism: Allobrachymonas wangyanguii (Prokaryotes > Bacteria > Betaproteobacteria > Allobrachymonas)
Derived from the reference map by orthology, which does not show that the pathway is active here.
Only part of this genome's gene assignments is listed here.

[Genes]
  sbcB (ACI3EV_08390): exodeoxyribonuclease I [K01141; EC 3.1.11.1]
  ligA (ACI3EV_07000): DNA ligase (NAD+) [K01972; EC 6.5.1.2]
  dnaE (ACI3EV_03490): DNA polymerase III subunit alpha [K02337; EC 2.7.7.7]
  dnaN (ACI3EV_11015): DNA polymerase III subunit beta [K02338; EC 2.7.7.7]
  ACI3EV_07045: DNA polymerase III subunit chi [K02339; EC 2.7.7.7]
  holB (ACI3EV_06795): DNA polymerase III subunit delta' [K02341; EC 2.7.7.7]
  dnaX (ACI3EV_07705): DNA polymerase III subunit gamma/tau [K02343; EC 2.7.7.7]
  ssb (ACI3EV_00045): single-strand DNA-binding protein [K03111]
  mutS (ACI3EV_09130): DNA mismatch repair protein MutS [K03555]
  mutL (ACI3EV_08945): DNA mismatch repair protein MutL [K03572]
  xseA (ACI3EV_02440): exodeoxyribonuclease VII large subunit [K03601; EC 3.1.11.6]
  xseB (ACI3EV_06755): exodeoxyribonuclease VII small subunit [K03602; EC 3.1.11.6]
  recJ (ACI3EV_02840): single-stranded-DNA-specific exonuclease [K07462; EC 3.1.-.-]

Name of this pathway: Mismatch repair - Allobrachymonas wangyanguii
KEGG pathway bwn03430
Class: Genetic Information Processing > Replication and repair
